Organism: Helianthus annuus

Inferred computationally, by protein orthology, from the curated rice pathway; names of forms and residue numbers follow that pathway's proteins.

Steps:

(1) glutamate synthesis (NADH dependent) plastidic
Equation: NADH + H+ + L-Gln + 2OG → NAD+ + 2 L-Glu
Compartment: plastid stroma
Catalysed by: glutamate synthase (NADH), glutamate synthase (NADH) activity (EC 1.4.1.14)
Where:
  L-Gln = L-glutamine zwitterion
  2OG = 2-oxoglutarate(2-)
  L-Glu = L-glutamate(1-)
  glutamate synthase (NADH) = any of Homologues of glutamate synthase 1 (NADH) (LOC_OS01G48960), Homologues of glutamate synthase 2 (NADH) (LOC_Os05g48200)
  Homologues of glutamate synthase 1 (NADH) (LOC_OS01G48960) = any of LOC110912724, LOC110878172
  Homologues of glutamate synthase 2 (NADH) (LOC_Os05g48200) = any of LOC110912724, LOC110878172
Follows, from another pathway: Formation of L-Gln from L-Glu in cytosol

Participating genes (2): LOC110878172, LOC110912724

Name of the pathway: Glutamate biosynthesis IV
Plant Reactome R-HAN-1119535; GO: L-glutamate biosynthetic process (GO:0097054)

Parent pathway: Amino acid biosynthesis